Vitamin B6 metabolism - Leishmania orientalis
KEGG pathway loi00750
Organism: Leishmania orientalis (Eukaryotes > Protists > Euglenozoa > Kinetoplasts)
Projected from a reference pathway through KEGG orthologs, so not all of it need apply to this organism.
Class: Metabolism > Metabolism of cofactors and vitamins

## Reactions
O-Phospho-4-hydroxy-L-threonine => 4-Hydroxy-L-threonine. O-Phospho-4-hydroxy-L-threonine + H2O <=> 4-Hydroxy-L-threonine + Orthophosphate (R05086, EC 4.2.3.1). Catalysed by threonine synthase: LSCM4_04862 (92360774).
Pyridoxal => Pyridoxal phosphate. ATP + Pyridoxal <=> ADP + Pyridoxal phosphate (R00174, EC 2.7.1.35). Catalysed by pyridoxine kinase: LSCM4_02052 (92358022).
Pyridoxine => Pyridoxine phosphate. ATP + Pyridoxine <=> ADP + Pyridoxine phosphate (R01909, EC 2.7.1.35). Catalysed by pyridoxine kinase: LSCM4_02052.
Pyridoxamine => Pyridoxamine phosphate. ATP + Pyridoxamine <=> ADP + Pyridoxamine phosphate (R02493, EC 2.7.1.35). Catalysed by pyridoxine kinase: LSCM4_02052.
